A KEGG organism pathway
Organism: Mirounga leonina (Southern elephant seal) (Eukaryotes > Animals > Mammals > Carnivora)
Derived from the reference map by orthology, which does not show that the pathway is active here.

[Interactions and regulation (reference wiring, genes placed by orthology)]
* ATP inhibits TRPM4 and ABCC8.
* Calcium cation activates CAMK2G group (CAMK2G, CAMK2B, CAMK2D, 118006598 [CAMK2], 118006728 [CAMK2]).
* GCG activates GLP1R.
* GLP1R activates 118023087 [GNAS]/118024008 [GNAS]/118024010 [GNAS].
* 118023087 [GNAS]/118024008 [GNAS]/118024010 [GNAS] activates ADCY1 group (ADCY1, ADCY2, ADCY3, ADCY4, ADCY5, ADCY6, ADCY7, ADCY8, ADCY9).
* ADCY1 group activates 3',5'-Cyclic AMP.
* 3',5'-Cyclic AMP activates PRKACA/PRKACB and RAPGEF4.
* PRKACA/PRKACB activates CREB1 group (CREB1, ATF2, ATF4, CREB3L3, CREB3L4, CREB3L1, CREB3, CREB3L2, CREB5, ATF6B), CACNA1C group (CACNA1C, CACNA1D, CACNA1F, CACNA1S), PDX1 and ITPR3.
* PRKACA/PRKACB inhibits ABCC8.
* PDX1 induces expression of INS.
* CREB1 group induces expression of INS.
* RAPGEF4 activates the complex of RIMS2 + PCLO and RYR2.
* RAPGEF4 inhibits ABCC8.
* The complex of RIMS2 + PCLO activates RAB3A.
* GIP activates GPR119.
* GPR119 activates 118023087 [GNAS]/118024008 [GNAS]/118024010 [GNAS].
* ADCYAP1 activates ADCYAP1R1.
* ADCYAP1R1 activates 118023087 [GNAS]/118024008 [GNAS]/118024010 [GNAS] and GNAQ/GNA11.
* GNAQ/GNA11 activates PLCB2 group (PLCB2, PLCB4, PLCB1, PLCB3).
* PLCB2 group activates D-myo-Inositol 1,4,5-trisphosphate and Diacylglycerol.
* D-myo-Inositol 1,4,5-trisphosphate activates ITPR3.
* Diacylglycerol activates PRKCA/PRKCB/PRKCG.
* CCK activates CCKAR.
* CCKAR activates GNAQ/GNA11.
* Acetylcholine activates CHRM3.
* CHRM3 activates GNAQ/GNA11.
* Fatty acid activates FFAR1.
* FFAR1 activates GNAQ/GNA11.

[Genes]
* FXYD2 (118013274): sodium/potassium-transporting ATPase subunit gamma isoform X1 [K01538]
* ATP1A3 (117997950): sodium/potassium-transporting ATPase subunit alpha-3 [K01539; EC 7.2.2.13]
* ATP1A1 (118000481): sodium/potassium-transporting ATPase subunit alpha-1 isoform X1 [K01539; EC 7.2.2.13]
* ATP1A2 (118013976): sodium/potassium-transporting ATPase subunit alpha-2 [K01539; EC 7.2.2.13]
* 118013977: sodium/potassium-transporting ATPase subunit alpha [K01539; EC 7.2.2.13]
* ATP1B2 (118000178): sodium/potassium-transporting ATPase subunit beta-2 isoform X1 [K01540]
* 118003004: LOW QUALITY PROTEIN: sodium/potassium-transporting ATPase subunit beta-3-like [K01540]
* ATP1B3 (118004626): sodium/potassium-transporting ATPase subunit beta-3 [K01540]
* ATP1B4 (118012453): protein ATP1B4 isoform X1 [K01540]
* ATP1B1 (118014510): sodium/potassium-transporting ATPase subunit beta-1 [K01540]
* PRKCA (118024347): protein kinase C alpha type isoform X1 [K02677; EC 2.7.11.13]
* CHRM3 (118012948): muscarinic acetylcholine receptor M3 [K04131]
* CCKAR (118010274): cholecystokinin receptor type A [K04194]
* FFAR1 (118022849): free fatty acid receptor 1 [K04325]
* PRKACA (118005070): cAMP-dependent protein kinase catalytic subunit alpha [K04345; EC 2.7.11.11]
* PRKACB (118019227): cAMP-dependent protein kinase catalytic subunit beta isoform X1 [K04345; EC 2.7.11.11]
* RAPGEF4 (118012324): rap guanine nucleotide exchange factor 4 isoform X1 [K04351]
* ATF4 (117998657): cyclic AMP-dependent transcription factor ATF-4 [K04374]
* ATF2 (118012308): cyclic AMP-dependent transcription factor ATF-2 isoform X1 [K04450]
* 118006598: calcium/calmodulin-dependent protein kinase type II subunit alpha [K04515; EC 2.7.11.17]
* 118006728: calcium/calmodulin-dependent protein kinase type II subunit alpha [K04515; EC 2.7.11.17]
* CAMK2G (118021697): calcium/calmodulin-dependent protein kinase type II subunit gamma isoform X1 [K04515; EC 2.7.11.17]
* CAMK2B (118024497): calcium/calmodulin-dependent protein kinase type II subunit beta [K04515; EC 2.7.11.17]
* CAMK2D (118027107): calcium/calmodulin-dependent protein kinase type II subunit delta isoform X1 [K04515; EC 2.7.11.17]
* INS (118015656): insulin [K04526]
* STX1A (117999494): syntaxin-1A isoform X1 [K04560]
* GLP1R (118001213): glucagon-like peptide 1 receptor [K04581]
* ADCYAP1R1 (118020938): pituitary adenylate cyclase-activating polypeptide type I receptor isoform X1 [K04587]
* 118023087: guanine nucleotide-binding protein G(s) subunit alpha [K04632]
* 118024008: guanine nucleotide-binding protein G(s) subunit alpha [K04632]
* 118024010: guanine nucleotide-binding protein G(s) subunit alpha [K04632]
* GNAQ (118026266): guanine nucleotide-binding protein G(q) subunit alpha [K04634]
* GNA11 (118005532): guanine nucleotide-binding protein subunit alpha-11 [K04635]
* CACNA1C (118025809): voltage-dependent L-type calcium channel subunit alpha-1C isoform X1 [K04850]
* CACNA1D (118006050): voltage-dependent L-type calcium channel subunit alpha-1D isoform X1 [K04851]
* CACNA1F (118008972): voltage-dependent L-type calcium channel subunit alpha-1F isoform X1 [K04853]
* CACNA1S (118014221): voltage-dependent L-type calcium channel subunit alpha-1S isoform X1 [K04857]
* KCNMA1 (118022052): calcium-activated potassium channel subunit alpha-1 isoform X1 [K04936]
* KCNMB1 (118016627): calcium-activated potassium channel subunit beta-1 [K04937]
* KCNMB2 (118006519): calcium-activated potassium channel subunit beta-2 [K04938]
* KCNMB3 (118006603): LOW QUALITY PROTEIN: calcium-activated potassium channel subunit beta-3 [K04939]
* KCNMB4 (118008570): calcium-activated potassium channel subunit beta-4 [K04941]
* KCNN1 (118005283): potassium intermediate/small conductance calcium-activated channel subfamily N member 1 [K04942]
* KCNN2 (118016531): potassium intermediate/small conductance calcium-activated channel subfamily N member 2 [K04943]
* KCNN3 (118013859): potassium intermediate/small conductance calcium-activated channel subfamily N member 3 [K04944]
* KCNN4 (117998093): potassium intermediate/small conductance calcium-activated channel subfamily N member 4 [K04945]
* ITPR3 (118001326): inositol 1,4,5-trisphosphate receptor type 3 isoform X1 [K04960]
* RYR2 (118012943): ryanodine receptor 2 [K04962]
* TRPM4 (117998256): transient receptor potential cation channel subfamily M member 4 [K04979]
* KCNJ11 (118004110): ATP-sensitive inward rectifier potassium channel 11 [K05004]
* ABCC8 (118003947): ATP-binding cassette sub-family C member 8 isoform X1 [K05032]
* CCK (118002377): cholecystokinin [K05226]
* GIP (118025138): gastric inhibitory polypeptide [K05258]
* GCG (118011814): glucagon isoform X1 [K05259]
* ADCYAP1 (118004551): pituitary adenylate cyclase-activating polypeptide [K05262]
* KCNU1 (118009788): LOW QUALITY PROTEIN: potassium channel subfamily U member 1 [K05274]
* PLCB2 (118003092): 1-phosphatidylinositol 4,5-bisphosphate phosphodiesterase beta-2 isoform X1 [K05858; EC 3.1.4.11]
* PLCB4 (118011244): 1-phosphatidylinositol 4,5-bisphosphate phosphodiesterase beta-4 isoform X1 [K05858; EC 3.1.4.11]
* PLCB1 (118011247): 1-phosphatidylinositol 4,5-bisphosphate phosphodiesterase beta-1 isoform X1 [K05858; EC 3.1.4.11]
* PLCB3 (118015997): 1-phosphatidylinositol 4,5-bisphosphate phosphodiesterase beta-3 [K05858; EC 3.1.4.11]
* CREB1 (118012101): cyclic AMP-responsive element-binding protein 1 isoform X1 [K05870]
* SLC2A1 (118019532): solute carrier family 2, facilitated glucose transporter member 1 [K07299]
* SLC2A2 (118000275): solute carrier family 2, facilitated glucose transporter member 2 [K07593]
* PDX1 (118009193): pancreas/duodenum homeobox protein 1 [K07594]
* RAB3A (118004934): ras-related protein Rab-3A [K07882]
* ADCY1 (118024512): adenylate cyclase type 1 [K08041; EC 4.6.1.1]
* ADCY2 (118006264): adenylate cyclase type 2 [K08042; EC 4.6.1.1]
* ADCY3 (118007652): adenylate cyclase type 3 isoform X1 [K08043; EC 4.6.1.1]
* ADCY4 (118003693): adenylate cyclase type 4 isoform X1 [K08044; EC 4.6.1.1]
* ADCY5 (118007016): adenylate cyclase type 5 [K08045; EC 4.6.1.1]
* ADCY6 (118008901): adenylate cyclase type 6 isoform X1 [K08046; EC 4.6.1.1]
* ADCY7 (118023800): adenylate cyclase type 7 isoform X1 [K08047; EC 4.6.1.1]
* ADCY8 (118015219): adenylate cyclase type 8 [K08048; EC 4.6.1.1]
* ADCY9 (118021775): adenylate cyclase type 9 isoform X1 [K08049; EC 4.6.1.1]
* GPR119 (118011557): glucose-dependent insulinotropic receptor [K08424]
* CREB5 (118021299): cyclic AMP-responsive element-binding protein 5 [K09047]
* CREB3L3 (118005189): cyclic AMP-responsive element-binding protein 3-like protein 3 [K09048]
* CREB3L4 (118013832): cyclic AMP-responsive element-binding protein 3-like protein 4 isoform X1 [K09048]
* CREB3L1 (118015807): cyclic AMP-responsive element-binding protein 3-like protein 1 [K09048]
* CREB3 (118017967): cyclic AMP-responsive element-binding protein 3 isoform X1 [K09048]
* CREB3L2 (118021134): cyclic AMP-responsive element-binding protein 3-like protein 2 [K09048]
* ATF6B (118027308): cyclic AMP-dependent transcription factor ATF-6 beta isoform X1 [K09049]
* GCK (118024577): hexokinase-4 [K12407; EC 2.7.1.2]
* VAMP2 (117999901): vesicle-associated membrane protein 2 [K13504]
* RIMS2 (118015100): regulating synaptic membrane exocytosis protein 2 isoform X1 [K15297]
* PCLO (118020692): protein piccolo [K16882]
* SNAP25 (118011239): synaptosomal-associated protein 25 isoform X1 [K18211]
* PRKCB (117999123): protein kinase C beta type isoform X1 [K19662; EC 2.7.11.13]
* PRKCG (117997993): protein kinase C gamma type [K19663; EC 2.7.11.13]

Name of this pathway: Insulin secretion - Mirounga leonina (Southern elephant seal)
KEGG pathway mlx04911
Class: Organismal Systems > Endocrine system

Pancreatic beta cells are specialised endocrine cells that continuously sense the levels of blood sugar and other fuels and, in response, secrete insulin to maintain normal fuel homeostasis. Glucose-induced insulin secretion and its potentiation constitute the principal mechanism of insulin release. Glucose is transported by the glucose transporter (GLUT) into the pancreatic beta-cell. Metabolism of glucose generates ATP, which inhibits ATP-sensitive K+ channels and causes voltage-dependent Ca2+ influx. Elevation of [Ca2+]i triggers exocytotic release of insulin granules. Insulin secretion is further regulated by several hormones and neurotransmitters. Peptide hormones, such as glucagon-like peptide 1 (GLP-1), increase cAMP levels and thereby potentiate insulin secretion via the combined action of PKA and Epac2. Achetylcholine (ACh), a major parasympathetic neurotransmitter, binds to Gq-coupled receptors and activates phospholipase C- (PLC-), and the stimulatory effects involve activation of protein kinase C (PKC), which stimulates exocytosis. In addition, ACh mobilizes intracellular Ca2+ by activation of IP3 receptors.
